EIF5A hypusination in Thermococcus aciditolerans

Class: Protein modification. Proteins placed by automatic annotation (unreviewed entries).

Member: deoxyhypusine synthase (EC 2.5.1.46). Genes: dys (FPV09_01485, A0A5C0SLI1)
  [eIF5A protein]-L-lysine + spermidine = [eIF5A protein]-deoxyhypusine + propane-1,3-diamine [RHEA:33299]
